# Protein translocation > mitochondrion > inner mitochondrion membrane TIM translocation system > component Tim17

Organism: Digitaria exilis
Source: MapMan bin assignment (PLAZA 5.0)

Genes assigned to this bin (8):
- Dexi2A01G0032650
- Dexi2A01G0032660
- Dexi2B01G0031440
- Dexi2B01G0031450
- Dexi6B01G0010570
- Dexi9A01G0032520
- Dexi9B01G0025620
- Dexi9B01G0031290

Identifier: 23.2.3.4
Parent bin: Protein translocation > mitochondrion > inner mitochondrion membrane TIM translocation system
